Aromatic Compound degradation in Chitinimonas taiwanensis DSM 18899
Subsystem of EMBL GEMs Chitinimonas taiwanensis DSM 18899, a genome-scale metabolic model of Chitinimonas taiwanensis DSM 18899. It holds 4 reactions and 2 genes.
The model file names no subsystems; reactions are grouped by the subsystem or pathway that their identifiers have in BiGG, VMH, KEGG or MetaCyc, so a group may be only a fragment of its pathway.

reaction | equation | compartment | EC | gene rule | PMID
Benzoylsuccinyl-CoA thiolase | CoA + 4 H+ + O-Succinylbenzoyl-CoA <-> Succinyl-CoA + Benzoyl-CoA | cytosol | - | - | -
Succinyl:benzoate CoA transferase | 4 H+ + Succinyl-CoA + Benzoate <-> Succinate + Benzoyl-CoA | cytosol | - | WP_072428858.1 | -
Succinyl:4-hydroxybenzoate CoA transferase | 4-Hydroxybenzoate + Succinyl-CoA <-> Succinate + 4 hydroxybenoyl CoA | cytosol | - | WP_072428858.1 | -
P-cresol transport vis diffusion (extra-organism to periplasm) | P-Cresol [periplasm] <-> P-Cresol [extracellular space] | several | - | WP_084658873.1 | -